Organism: Zea mays P39
Source: MaizeGDB_E2P2_P39 E2P2 pathway table (computationally predicted pathway/genome database)

Reaction steps:
1. 5-phospho-α-D-ribose 1-diphosphate + uracil => diphosphate + UMP (EC 2.4.2.9)
   enzyme: uracil phosphoribosyltransferase, encoded by Zm00040ab038760, Zm00040ab051600, Zm00040ab109510, Zm00040ab224390, Zm00040ab244310, Zm00040ab308430, Zm00040ab438530

Genes (7): Zm00040ab038760, Zm00040ab051600, Zm00040ab109510, Zm00040ab224390, Zm00040ab244310, Zm00040ab308430, Zm00040ab438530

Pathway name: pyrimidine nucleobases salvage I

Identifier: PWY-7183
Synonyms: uracil salvage
Pathway class: Pyrimidine Nucleotide Salvage
Linked pathways: UMP -> UTP and CTP de novo biosynthesis
Evidence in the reference record: experimental

Summary (from the reference record of this pathway):
General Background The essential ribonucleoside triphosphates (UTP and CTP) can be synthesized either de novo (see superpathway of pyrimidine ribonucleotides de novo biosynthesis) or by utilizing free pyrimidine bases (uracil and cytosine) or their nucleosides (uridine and cytidine) by importing them from the environment. Both free bases and nucleosides can be imported into the cell by specialized transporters [PMID 8982282, 22616996, 22857534]. On the other hand, nucleotides (which are phosphorylated) can not be imported due to their negative charge, and thus can not be salvaged from the environment. Salvage is very important for many types of organisms and cells. Studies with the plant Arabidopsis thaliana showed that uracil salvage is necessary for early development [PMID 19563437] and that uridine salvage plays a crucial role in photoassimilate allocation and partioning [PMID 21828290]. The inability to salvage uracil caused a light-dependent dramatic pale-green to albino phenotype, dwarfism and the inability to produce viable progeny in loss-of-function mutants [PMID 19563437]. In mammals it is generally accepted that only the liver and kidney maintain de novo pyrimidine and purine synthesis, and supply other tissues and organs, including the brain, with pyrimidine nucleosides (mainly uridine) and purine nucleosides and bases for nucleotide synthesis [PMID 11782482, 15772079, 16769123]. Any of the pyrimidine bases and pyrimidine nucleosides can in theory serve as a total source of pyrimidine for ribonucleoside triphosphates biosynthesis (and subsequently for deoxyribonucleoside triphosphates synthesis). It is well documented that yeast prefer to salvage nucleobases, while animals prefer the salvage of nucleosides. About This Pathway The key enzyme in the salvage of the pyrimidine nucleobase uracil is uracil phosphoribosyltransferase (UPRT) (EC 2.4.2.9), which transfers a phosphoribosyl group from 5-phospho-α-D-ribose 1-diphosphate (PRPP) to uracil, generating UMP in a single step. The enzyme is found in archaea, bacteria, lower eukaryotes and plants [PMID 16660311, 216696, 2189783, 8856065, 11773618, 14658380]. This pathway was shown to be the major route for uracil salvage in potato tubers [PMID 12244448]. Mammals lack the enzyme, and thereby are unable to perform the one-step salvage of uracil [PMID 15685165] and are limited to recycling pyrimidine nucleosides via uridine kinases (see pyrimidine ribonucleosides salvage I). Some archaea, bacteria and lower eukaryotes that possess the enzyme cytosine deaminase (EC 3.5.4.1) are also able to salvage exogenously supplied cytosine by converting it to uracil (see pyrimidine nucleobases salvage II).
